Menaquinone biosynthesis in Aquella oligotrophica DSM 100970

Genome GCF_002892535.1 (Betaproteobacteria); 5 of 12 orthologous groups present.

- MenH, 2-succinyl-6-hydroxy-2,4-cyclohexadiene-1-carboxylate synthase (COG0596; EC 4.2.99.20): CUN60_RS01595 (WP_158649240.1, 284 aa), CUN60_RS01735 (WP_158649245.1, 292 aa), CUN60_RS03030 (WP_102950615.1, 252 aa), CUN60_RS05605 (WP_102951087.1, 303 aa), CUN60_RS10085 (WP_158649382.1, 270 aa), CUN60_RS10400 (WP_102951976.1, 312 aa), CUN60_RS10735 (WP_158649397.1, 274 aa)
  5-enolpyruvoyl-6-hydroxy-2-succinyl-cyclohex-3-ene-1-carboxylate = (1R,6R)-6-hydroxy-2-succinyl-cyclohexa-2,4-diene-1-carboxylate + pyruvate
- MenE/FadK, O-succinylbenzoic acid-CoA ligase (COG0318; EC 6.2.1.26): CUN60_RS00615 (WP_102950162.1, 518 aa), CUN60_RS10860 (WP_102952058.1, 558 aa), CUN60_RS12520 (WP_222593273.1, 519 aa)
  2-succinylbenzoate + ATP + CoA = 2-succinylbenzoyl-CoA + AMP + diphosphate
- FadM, 1,4-dihydroxy-2-naphthoyl-CoA hydrolase (COG0824; EC 3.1.2.28): CUN60_RS01660 (WP_102950363.1, 129 aa), CUN60_RS02715 (WP_102950554.1, 144 aa)
  1,4-dihydroxy-2-naphthoyl-CoA + H2O = 1,4-dihydroxy-2-naphthoate + CoA + H(+)
- Add, 6-amino-6-deoxyfutalosine deaminase (COG1816; EC 3.5.4.40): CUN60_RS10290 (WP_102951957.1, 317 aa), CUN60_RS11780 (WP_158649414.1, 344 aa)
  6-amino-6-deoxyfutalosine + H2O + H(+) = futalosine + NH4(+)
- MtnN, Futalosine hydrolase (COG0775; EC 3.2.2.26): CUN60_RS05400 (WP_102951053.1, 233 aa)
  futalosine + H2O = dehypoxanthine futalosine + hypoxanthine
Not found in this genome: MenF (COG1169), MenD (COG1165), MenC (COG1441), MenB (COG0447), MenA (COG1575), MqnA (COG1427), MqnD (COG2107)
